# Amino sugar and nucleotide sugar metabolism - Pseudomonas tohonis
KEGG pathway ptw00520
Organism: Pseudomonas tohonis (Prokaryotes > Bacteria > other Gammaproteobacteria > Pseudomonas)
Derived from the reference map by orthology, which does not show that the pathway is active here.
Class: Metabolism > Glycan biosynthesis and metabolism

UDP-MurNAc biosynthesis, Fru-6P => UDP-MurNAc (module M00995, complete in this genome):
Step 1: D-Fructose 6-phosphate => D-Glucosamine 6-phosphate. L-Glutamine + D-Fructose 6-phosphate <=> L-Glutamate + D-Glucosamine 6-phosphate (R00768, EC 2.6.1.16). Catalysed by glutamine---fructose-6-phosphate transaminase (isomerizing): glmS (TUM18999_61560).
Step 2: D-Glucosamine 6-phosphate <=> alpha-D-Glucosamine 1-phosphate. alpha-D-Glucosamine 1-phosphate <=> D-Glucosamine 6-phosphate (R02060, EC 5.4.2.10). Catalysed by phosphoglucosamine mutase: glmM (TUM18999_52780).
Step 3: alpha-D-Glucosamine 1-phosphate => N-Acetyl-alpha-D-glucosamine 1-phosphate. Acetyl-CoA + alpha-D-Glucosamine 1-phosphate <=> CoA + N-Acetyl-alpha-D-glucosamine 1-phosphate (R05332, EC 2.3.1.157). Catalysed by bifunctional UDP-N-acetylglucosamine pyrophosphorylase / glucosamine-1-phosphate N-acetyltransferase: glmU (TUM18999_61580).
Step 4: N-Acetyl-alpha-D-glucosamine 1-phosphate => UDP-N-acetyl-alpha-D-glucosamine. UTP + N-Acetyl-alpha-D-glucosamine 1-phosphate <=> Diphosphate + UDP-N-acetyl-alpha-D-glucosamine (R00416, EC 2.7.7.23). Catalysed by bifunctional UDP-N-acetylglucosamine pyrophosphorylase / glucosamine-1-phosphate N-acetyltransferase: glmU.
Step 5: UDP-N-acetyl-alpha-D-glucosamine => UDP-N-acetyl-3-(1-carboxyvinyl)-D-glucosamine. Phosphoenolpyruvate + UDP-N-acetyl-alpha-D-glucosamine <=> UDP-N-acetyl-3-(1-carboxyvinyl)-D-glucosamine + Orthophosphate (R00660, EC 2.5.1.7). Catalysed by UDP-N-acetylglucosamine 1-carboxyvinyltransferase: murA (TUM18999_13000).
Step 6: UDP-N-acetyl-3-(1-carboxyvinyl)-D-glucosamine => UDP-N-acetylmuramate. UDP-N-acetylmuramate + NAD+ <=> UDP-N-acetyl-3-(1-carboxyvinyl)-D-glucosamine + NADH + H+ (R03191, EC 1.3.1.98). Catalysed by UDP-N-acetylmuramate dehydrogenase: murB (TUM18999_18420). Alternatively: UDP-N-acetylmuramate + NADP+ <=> UDP-N-acetyl-3-(1-carboxyvinyl)-D-glucosamine + NADPH + H+ (R03192, EC 1.3.1.98). Catalysed by UDP-N-acetylmuramate dehydrogenase: murB.

UDP-MurNAc biosynthesis, anhMurNAc => UDP-MurNAc (module M00996, complete in this genome):
Step 1: 1,6-Anhydro-N-acetyl-beta-muramate => N-Acetylmuramic acid 6-phosphate. ATP + 1,6-Anhydro-N-acetyl-beta-muramate + H2O <=> ADP + N-Acetylmuramic acid 6-phosphate (R12755, EC 2.7.1.170). Catalysed by anhydro-N-acetylmuramic acid kinase: anmK (TUM18999_07850).
Step 2: N-Acetylmuramic acid 6-phosphate => N-Acetylmuramate. N-Acetylmuramic acid 6-phosphate + H2O <=> N-Acetylmuramate + Orthophosphate (R11785, EC 3.1.3.105). Catalysed by N-acetyl-D-muramate 6-phosphate phosphatase: TUM18999_16520.
Step 3: N-Acetylmuramate => N-Acetylmuramic acid alpha-1-phosphate. N-Acetylmuramate + ATP <=> N-Acetylmuramic acid alpha-1-phosphate + ADP (R11024, EC 2.7.1.221). Catalysed by N-acetylmuramate 1-kinase: TUM18999_07540.
Step 4: N-Acetylmuramic acid alpha-1-phosphate => UDP-N-acetylmuramate. N-Acetylmuramic acid alpha-1-phosphate + UTP <=> UDP-N-acetylmuramate + Diphosphate (R11025, EC 2.7.7.99). Catalysed by N-acetyl-alpha-D-muramate 1-phosphate uridylyltransferase: TUM18999_07550.

UDP-Glc biosynthesis, Glc => UDP-Glc (module M00549, complete in this genome):
Step 1: alpha-D-Glucose => alpha-D-Glucose 6-phosphate. ATP + alpha-D-Glucose <=> ADP + alpha-D-Glucose 6-phosphate (R01786, EC 2.7.1.2). Catalysed by glucokinase: glk (TUM18999_26670).
Step 2: alpha-D-Glucose 6-phosphate <=> D-Glucose 1-phosphate. D-Glucose 1-phosphate <=> alpha-D-Glucose 6-phosphate (R00959, EC 5.4.2.2). Catalysed by phosphomannomutase / phosphoglucomutase: TUM18999_02060.
Step 3: D-Glucose 1-phosphate <=> UDP-glucose. UTP + D-Glucose 1-phosphate <=> Diphosphate + UDP-glucose (R00289, EC 2.7.7.9). Catalysed by UTP--glucose-1-phosphate uridylyltransferase: galU (TUM18999_26580).

GDP-Man biosynthesis, Fru-6P => GDP-Man (module M01000, complete in this genome):
Step 1: D-Fructose 6-phosphate <=> D-Mannose 6-phosphate. D-Mannose 6-phosphate <=> D-Fructose 6-phosphate (R00772, EC 5.3.1.8). Catalysed by mannose-6-phosphate isomerase: TUM18999_16690; mannose-1-phosphate guanylyltransferase / mannose-6-phosphate isomerase: xanB (TUM18999_16650), algA (TUM18999_50230).
Step 2: D-Mannose 6-phosphate <=> D-Mannose 1-phosphate (R01818, EC 5.4.2.8). Catalysed by phosphomannomutase / phosphoglucomutase: TUM18999_02060.
Step 3: D-Mannose 1-phosphate <=> GDP-mannose. GTP + D-Mannose 1-phosphate <=> Diphosphate + GDP-mannose (R00885, EC 2.7.7.13). Catalysed by mannose-1-phosphate guanylyltransferase / mannose-6-phosphate isomerase: xanB, algA.

Further reactions:
  UDP-glucose => UDP-glucuronate. UDP-glucose + H2O + 2 NAD+ <=> UDP-glucuronate + 2 NADH + 2 H+ (R00286, EC 1.1.1.22). Catalysed by UDPglucose 6-dehydrogenase: udg (TUM18999_26570).
  UDP-glucose <=> UDP-alpha-D-galactose (R00291, EC 5.1.3.2). Catalysed by UDP-glucose 4-epimerase: galE (TUM18999_01180).
  Chitin => N-Acetyl-D-glucosamine. Chitin + H2O <=> N-Acetyl-D-glucosamine + Chitin (R01206, EC 3.2.1.14). Catalysed by chitinase: TUM18999_03790.
  N-Acetyl-D-glucosamine => N-Acetyl-alpha-D-glucosamine 1-phosphate. N-Acetyl-D-glucosamine + ATP <=> N-Acetyl-alpha-D-glucosamine 1-phosphate + ADP (R08968, EC 2.7.1.162, 2.7.1.-). Catalysed by N-acetylmuramate 1-kinase: TUM18999_07540.
  Chitin => Chitobiose. Chitin + H2O <=> Chitobiose + Chitin (R02334, EC 3.2.1.14). Catalysed by chitinase: TUM18999_03790.
  Chitobiose => N-Acetyl-D-glucosamine. Chitobiose + H2O <=> 2 N-Acetyl-D-glucosamine (R00022, EC 3.2.1.52). Catalysed by beta-N-acetylhexosaminidase: nagZ (TUM18999_18120).
  alpha-D-Glucose 6-phosphate <=> beta-D-Fructose 6-phosphate (R02740, EC 5.3.1.9). Catalysed by glucose-6-phosphate isomerase: pgi (TUM18999_52550).
  alpha-D-Glucose 6-phosphate <=> D-Fructose 6-phosphate (R13199, EC 5.3.1.9). Catalysed by glucose-6-phosphate isomerase: pgi.
  GDP-mannose => GDP-D-mannuronate. GDP-mannose + H2O + 2 NAD+ <=> GDP-D-mannuronate + 2 NADH + 2 H+ (R00880, EC 1.1.1.132). Catalysed by GDP-mannose 6-dehydrogenase: algD (TUM18999_50120).

Other genes on the map:
  pseB (TUM18999_39480): UDP-N-acetylglucosamine 4,6-dehydratase (inverting) [K15894; EC 4.2.1.115]
  rkpN (TUM18999_39450): pseudaminic acid cytidylyltransferase [K15899; EC 2.7.7.81]
  TUM18999_39430: N-acetylneuraminate synthase [K18430; EC 2.5.1.101]
  TUM18999_03780: CDP-6-deoxy-delta-3,4-glucoseen reductase [K00523; EC 1.17.1.1]

Modules complete in this genome:
  UDP-Glc biosynthesis, Glc => UDP-Glc (M00549)
  UDP-GlcNAc biosynthesis, prokaryotes, Fru-6P => UDP-GlcNAc (M00909)
  UDP-MurNAc biosynthesis, Fru-6P => UDP-MurNAc (M00995)
  UDP-MurNAc biosynthesis, anhMurNAc => UDP-MurNAc (M00996)
  GDP-Man biosynthesis, Fru-6P => GDP-Man (M01000)
